4-amino-4-deoxy-alpha-L-arabinose undecaprenyl phosphate biosynthesis in Photorhabdus hindustanensis

Class: Glycolipid biosynthesis. Proteins placed by automatic annotation (unreviewed entries).

Sub-pathway: 4-amino-4-deoxy-alpha-L-arabinose undecaprenyl phosphate from UDP-4-deoxy-4-formamido-beta-L-arabinose and undecaprenyl phosphate
Step 1 of 2: undecaprenyl-phosphate 4-deoxy-4-formamido-L-arabinose transferase (EC 2.4.2.53). Genes: arnC (C6H66_20895, A0A2S8PVW8)
  UDP-4-deoxy-4-formamido-beta-L-arabinose + di-trans,octa-cis-undecaprenyl phosphate = 4-deoxy-4-formamido-alpha-L-arabinopyranosyl di-trans,octa-cis-undecaprenyl phosphate + UDP [RHEA:27722]
Step 2 of 2: 4-deoxy-4-formamido-L-arabinose-phosphoundecaprenol deformylase (EC 3.5.1.n3). Genes: arnD (C6H66_20885, A0A2S8PVW7)
  4-deoxy-4-formamido-alpha-L-arabinopyranosyl di-trans,octa-cis-undecaprenyl phosphate + H2O = 4-amino-4-deoxy-alpha-L-arabinopyranosyl di-trans,octa-cis-undecaprenyl phosphate + formate [RHEA:27734]
